Pathway: beta-Alanine metabolism - Actinomadura parvosata subsp. kistnae
KEGG pathway noa00410
Organism: Actinomadura parvosata subsp. kistnae (Prokaryotes > Bacteria > Actinomycetota > Nonomuraea)
Genes are placed on KEGG's reference pathway by orthology. The organism may not use every step.
Only part of this genome's gene assignments is listed here.
Class: Metabolism > Metabolism of other amino acids

Reactions
- Propenoyl-CoA <=> 3-Hydroxypropionyl-CoA. 3-Hydroxypropionyl-CoA <=> Propenoyl-CoA + H2O (R03045, EC 4.2.1.17). Catalysed by enoyl-CoA hydratase: BKM31_52255, BKM31_53150.
- 3-Oxopropanoate => Acetyl-CoA. 3-Oxopropanoate + CoA + NAD+ <=> Acetyl-CoA + CO2 + NADH + H+ (R00705, EC 1.2.1.18, 1.2.1.27). Catalysed by malonate-semialdehyde dehydrogenase (acetylating) / methylmalonate-semialdehyde dehydrogenase: BKM31_10675, BKM31_34995.
- 3-Oxopropanoate => Acetyl-CoA. 3-Oxopropanoate + CoA + NADP+ <=> Acetyl-CoA + CO2 + NADPH + H+ (R00706, EC 1.2.1.18). Catalysed by malonate-semialdehyde dehydrogenase (acetylating) / methylmalonate-semialdehyde dehydrogenase: BKM31_10675, BKM31_34995.
- beta-Alanine <=> 3-Oxopropanoate. beta-Alanine + 2-Oxoglutarate <=> 3-Oxopropanoate + L-Glutamate (R00908, EC 2.6.1.19). Catalysed by 4-aminobutyrate aminotransferase: BKM31_35000; 4-aminobutyrate aminotransferase / (S)-3-amino-2-methylpropionate transaminase / 5-aminovalerate transaminase: BKM31_34980.
- beta-Alanine => Pantothenate. ATP + (R)-Pantoate + beta-Alanine <=> AMP + Diphosphate + Pantothenate (R02473, EC 6.3.2.1). Catalysed by pantoate--beta-alanine ligase: BKM31_47095.
- 5,6-Dihydrouracil <=> 3-Ureidopropionate. 5,6-Dihydrouracil + H2O <=> 3-Ureidopropionate (R02269, EC 3.5.2.2). Catalysed by dihydropyrimidinase: BKM31_12150.
- 3-Aminopropanal => beta-Alanine. 3-Aminopropanal + NAD+ + H2O <=> beta-Alanine + NADH + H+ (R00904, EC 1.2.1.3). Catalysed by aldehyde dehydrogenase (NAD+): BKM31_07850, BKM31_16725, BKM31_42165, BKM31_53910, BKM31_57055.
- Spermidine => 1,3-Diaminopropane + 4-Aminobutyraldehyde. Spermidine + Oxygen + H2O <=> 1,3-Diaminopropane + 4-Aminobutyraldehyde + Hydrogen peroxide (R01914, EC 1.5.99.6). Catalysed by spermidine dehydrogenase: BKM31_44155.
- 4-Aminobutyraldehyde => 4-Aminobutanoate. 4-Aminobutyraldehyde + NAD+ + H2O <=> 4-Aminobutanoate + NADH + H+ (R02549, EC 1.2.1.3). Catalysed by aldehyde dehydrogenase (NAD+): BKM31_07850, BKM31_16725, BKM31_42165, BKM31_53910, BKM31_57055.
- 1,3-Diaminopropane => 3-Aminopropanal. 1,3-Diaminopropane + Oxygen + H2O <=> 3-Aminopropanal + Ammonia + Hydrogen peroxide (R03139, EC 1.4.3.21). Catalysed by primary-amine oxidase: BKM31_30940, BKM31_31400.
